Tartrate degradation in Aliigemmobacter aestuarii

Class: Carbohydrate acid metabolism. Proteins placed by automatic annotation (unreviewed entries).

Sub-pathway: 2-hydroxy-3-oxosuccinate from L-tartrate
Step 1 of 1: tartrate dehydrogenase (EC 1.1.1.93); tartrate decarboxylase (EC 4.1.1.73); D-malate dehydrogenase (decarboxylating) (EC 1.1.1.83). Genes: E7811_02875 (A0A4S3MRE8)
  tartrate + NAD(+) = 2-hydroxy-3-oxosuccinate + NADH + H(+) [RHEA:18853]
  (2R,3S)-tartrate + NAD(+) = 2-hydroxy-3-oxosuccinate + NADH + H(+) [RHEA:16457]
  (2R,3R)-tartrate + H(+) = (R)-glycerate + CO2 [RHEA:13317]
  (2R,3R)-tartrate + NAD(+) = 2-hydroxy-3-oxosuccinate + NADH + H(+) [RHEA:15209]
  (R)-malate + NAD(+) = pyruvate + CO2 + NADH [RHEA:18365]
